Organism: Calamus simplicifolius
Source: MapMan bin assignment (PLAZA 5.0)

Genes assigned to this bin (2):
- CALSI_Maker00042685
- CALSI_Maker00049306

MapMan bin: Nutrient uptake > metal homeostasis > iron > regulation > iron-binding sensor (HRZ/BRUTUS)
Identifier: 25.4.2.1.1
Parent bin: Nutrient uptake > metal homeostasis > iron > regulation
